Pathway: Homologous recombination - Propioniciclava sp. MC1595
KEGG pathway brt03440
Organism: Propioniciclava sp. MC1595 (Prokaryotes > Bacteria > Actinomycetota > Propioniciclava)
The steps and any description are KEGG's general ones. This genome's genes are matched to them by orthology.
Class: Genetic Information Processing > Replication and repair

[Genes]
J4N02_01415: single-stranded DNA-binding protein [K03111]
J4N02_10795: single-stranded DNA-binding protein [K03111]
recF (J4N02_00015): DNA replication/repair protein RecF [K03629]
recO (J4N02_06665): DNA repair protein RecO [K03584]
recR (J4N02_14725): recombination protein RecR [K06187]
recA (J4N02_07540): recombinase RecA [K03553]
polA (J4N02_05700): DNA polymerase I [K02335; EC 2.7.7.7]
ruvA (J4N02_08780): Holliday junction branch migration protein RuvA [K03550]
ruvB (J4N02_08775): Holliday junction branch migration DNA helicase RuvB [K03551; EC 5.6.2.4]
ruvC (J4N02_08785): crossover junction endodeoxyribonuclease RuvC [K01159; EC 3.1.21.10]
J4N02_00640: GntR family transcriptional regulator [K03655; EC 5.6.2.4]
J4N02_03470: putative DNA binding domain-containing protein [K03655; EC 5.6.2.4]
J4N02_10120: ATP-dependent DNA helicase RecG [K03655; EC 5.6.2.4]
J4N02_09390: UvrD-helicase domain-containing protein [K03582; EC 3.1.11.5]
J4N02_09385: exodeoxyribonuclease V subunit gamma [K03583; EC 3.1.11.5]
recD (J4N02_09395): exodeoxyribonuclease V subunit alpha [K03581; EC 3.1.11.5]
dnaE (J4N02_08860): DNA polymerase III subunit alpha [K02337; EC 2.7.7.7]
dnaN (J4N02_00010): DNA polymerase III subunit beta [K02338; EC 2.7.7.7]
J4N02_14745: DNA polymerase III subunit gamma and tau [K02343; EC 2.7.7.7]
holA (J4N02_06425): DNA polymerase III subunit delta [K02340; EC 2.7.7.7]
J4N02_14435: DNA polymerase III subunit delta' [K02341; EC 2.7.7.7]
J4N02_05445: DEDD exonuclease domain-containing protein [K02342; EC 2.7.7.7]
J4N02_07075: hypothetical protein [K02342; EC 2.7.7.7]
J4N02_08560: primosomal protein N' [K04066; EC 5.6.2.4]
